# Lysine biosynthesis - Devosia rhodophyticola
KEGG pathway drp00300
Organism: Devosia rhodophyticola (Prokaryotes > Bacteria > Alphaproteobacteria > Devosia)
Genes are placed on KEGG's reference pathway by orthology. The organism may not use every step.
Class: Metabolism > Amino acid metabolism

[Lysine biosynthesis, succinyl-DAP pathway, aspartate => lysine (module M00016, partly present)]
1) L-Aspartate => 4-Phospho-L-aspartate. ATP + L-Aspartate <=> ADP + 4-Phospho-L-aspartate (R00480, EC 2.7.2.4). Catalysed by aspartate kinase: PSQ90_06495, PSQ90_10290.
2) 4-Phospho-L-aspartate => L-Aspartate 4-semialdehyde. L-Aspartate 4-semialdehyde + Orthophosphate + NADP+ <=> 4-Phospho-L-aspartate + NADPH + H+ (R02291, EC 1.2.1.11). Catalysed by aspartate-semialdehyde dehydrogenase: PSQ90_08820.
3) L-Aspartate 4-semialdehyde => (2S,4S)-4-Hydroxy-2,3,4,5-tetrahydrodipicolinate. L-Aspartate 4-semialdehyde + Pyruvate <=> (2S,4S)-4-Hydroxy-2,3,4,5-tetrahydrodipicolinate + H2O (R10147, EC 4.3.3.7). Catalysed by 4-hydroxy-tetrahydrodipicolinate synthase: dapA (PSQ90_01225), PSQ90_05350, PSQ90_06940, PSQ90_07345.
4) (2S,4S)-4-Hydroxy-2,3,4,5-tetrahydrodipicolinate => 2,3,4,5-Tetrahydrodipicolinate. 2,3,4,5-Tetrahydrodipicolinate + NAD+ + H2O <=> (2S,4S)-4-Hydroxy-2,3,4,5-tetrahydrodipicolinate + NADH + H+ (R04198, EC 1.17.1.8). Catalysed by 4-hydroxy-tetrahydrodipicolinate reductase: dapB (PSQ90_08040). Alternatively: 2,3,4,5-Tetrahydrodipicolinate + NADP+ + H2O <=> (2S,4S)-4-Hydroxy-2,3,4,5-tetrahydrodipicolinate + NADPH + H+ (R04199, EC 1.17.1.8). Catalysed by 4-hydroxy-tetrahydrodipicolinate reductase: dapB.
5) 2,3,4,5-Tetrahydrodipicolinate => N-Succinyl-2-L-amino-6-oxoheptanedioate. Succinyl-CoA + 2,3,4,5-Tetrahydrodipicolinate + H2O <=> CoA + N-Succinyl-2-L-amino-6-oxoheptanedioate (R04365, EC 2.3.1.117). Catalysed by 2,3,4,5-tetrahydropyridine-2,6-dicarboxylate N-succinyltransferase: dapD (PSQ90_04660).
6) N-Succinyl-2-L-amino-6-oxoheptanedioate <=> N-Succinyl-LL-2,6-diaminoheptanedioate. N-Succinyl-LL-2,6-diaminoheptanedioate + 2-Oxoglutarate <=> N-Succinyl-2-L-amino-6-oxoheptanedioate + L-Glutamate (R04475, EC 2.6.1.17). Catalysed by acetylornithine/N-succinyldiaminopimelate aminotransferase: PSQ90_06105.
7) N-Succinyl-LL-2,6-diaminoheptanedioate => LL-2,6-Diaminoheptanedioate. Reaction R02734. No gene is listed for this step.
8) LL-2,6-Diaminoheptanedioate <=> meso-2,6-Diaminoheptanedioate (R02735, EC 5.1.1.7). Catalysed by diaminopimelate epimerase: dapF (PSQ90_08350).
9) meso-2,6-Diaminoheptanedioate => L-Lysine. meso-2,6-Diaminoheptanedioate <=> L-Lysine + CO2 (R00451, EC 4.1.1.20). Catalysed by diaminopimelate decarboxylase: lysA (PSQ90_09800).

[Further reactions]
  meso-2,6-Diaminoheptanedioate => UDP-N-acetylmuramoyl-L-alanyl-gamma-D-glutamyl-meso-2,6-diaminopimelate. ATP + UDP-N-acetylmuramoyl-L-alanyl-D-glutamate + meso-2,6-Diaminoheptanedioate <=> ADP + Orthophosphate + UDP-N-acetylmuramoyl-L-alanyl-gamma-D-glutamyl-meso-2,6-diaminopimelate (R02788, EC 6.3.2.13). Catalysed by UDP-N-acetylmuramoyl-L-alanyl-D-glutamate--2,6-diaminopimelate ligase: PSQ90_13675.
  UDP-N-acetylmuramoyl-L-alanyl-gamma-D-glutamyl-meso-2,6-diaminopimelate => UDP-N-acetylmuramoyl-L-alanyl-D-glutamyl-6-carboxy-L-lysyl-D-alanyl-D-alanine. ATP + UDP-N-acetylmuramoyl-L-alanyl-gamma-D-glutamyl-meso-2,6-diaminopimelate + D-Alanyl-D-alanine <=> ADP + Orthophosphate + UDP-N-acetylmuramoyl-L-alanyl-D-glutamyl-6-carboxy-L-lysyl-D-alanyl-D-alanine (R04617, EC 6.3.2.10). Catalysed by UDP-N-acetylmuramoyl-tripeptide--D-alanyl-D-alanine ligase: PSQ90_13680.
  L-Homoserine <=> L-Aspartate 4-semialdehyde. L-Homoserine + NAD+ <=> L-Aspartate 4-semialdehyde + NADH + H+ (R01773, EC 1.1.1.3). Catalysed by homoserine dehydrogenase: PSQ90_00825.
  L-Homoserine <=> L-Aspartate 4-semialdehyde. L-Homoserine + NADP+ <=> L-Aspartate 4-semialdehyde + NADPH + H+ (R01775, EC 1.1.1.3). Catalysed by homoserine dehydrogenase: PSQ90_00825.
